AMP biosynthesis via salvage pathway in Paraburkholderia sprentiae WSM5005

Class: Purine metabolism. Proteins placed by automatic annotation (unreviewed entries).

Sub-pathway: AMP from ADP
Step 1 of 1: adenylate kinase (EC 2.7.4.3). Genes: adk (BJG93_16325, A0A1I9YKF2)
  AMP + ATP = 2 ADP [RHEA:12973]

Sub-pathway: AMP from adenine
Step 1 of 1: adenine phosphoribosyltransferase (EC 2.4.2.7). Genes: apt (BJG93_10970, A0A1I9YHS6)
  AMP + diphosphate = 5-phospho-alpha-D-ribose 1-diphosphate + adenine [RHEA:16609]
